# beta-Lactam resistance - Pseudomonas monsensis
KEGG pathway pmoe01501
Organism: Pseudomonas monsensis (Prokaryotes > Bacteria > other Gammaproteobacteria > Pseudomonas)
Projected from a reference pathway through KEGG orthologs, so not all of it need apply to this organism.
Class: Human Diseases > Drug resistance: antimicrobial

The beta-lactam antibiotics are the most widely used group of antibiotics, which exert their effect by interfering with the structural crosslinking of peptidoglycans in bacterial cell walls. Over the past decades, a rapid increase in the number of beta-lactam-resistant clinical isolates is observed. Bacterial resistance to beta-lactam antibiotics can be achieved by any of the following strategies: producing inactivating enzymes called beta-lactamases, altering the beta-lactam targets of penicillin-binding proteins (PBPs), reducing transport of beta-lactams into the periplasmic space via changes in porins, and using the mechanisms for exclusion of beta-lactams by way of efflux pumps. Resistance may result from intrinsic properties of organisms, through gene mutations, and through plasmid- and transposon-specified genes.

[Interactions and regulation (reference wiring, genes placed by orthology)]
* Key: -> activation, -| inhibition, => induced expression, =| repressed expression, --- binding, -+- dissociation, ..> indirect effect, -/- lost interaction, ... state change.
* UDPMurNAc(oyl-L-Ala-D-gamma-Glu-L-Lys-D-Ala-D-Ala) -| HV782_019070 [ampR]
* HV782_019070 [ampR] =| HV782_019075 [ampC]
* Colistin (INN)/Polymyxin B (INN) -> HV782_012060 [parS] (indirect effect)
* HV782_012060 [parS] -> HV782_012055 [parR] (phosphorylation)
* HV782_012055 [parR] =| HV782_014965 [oprD]/HV782_022570 [oprD]
* HV782_014965 [oprD]/HV782_022570 [oprD] -> beta-Lactam antibiotics
* beta-Lactam antibiotics -| HV782_003060 [mrcA]; mrdA; HV782_024075 [ftsI]; the complex of emhB/HV782_014345 [acrB]/HV782_022990 [acrB] + emhA/HV782_014350 [acrA]/HV782_022985 [acrA] + emhC group (emhC, HV782_003420 [tolC], HV782_005755 [oprM], HV782_010445 [oprM], HV782_016125 [oprM], HV782_017265 [oprM], HV782_018615 [oprM])
* beta-Lactam antibiotics -> HV782_007050 [ampG] (indirect effect)
* HV782_007050 [ampG] -> nagZ (indirect effect)
* nagZ -| HV782_019070 [ampR] (indirect effect)
* HV782_019075 [ampC] -| beta-Lactam antibiotics

[Genes]
* HV782_014965: OprD family porin [K18093; EC 3.4.21.-]
* HV782_022570: OprD family porin [K18093; EC 3.4.21.-]
* HV782_007050: AmpG family muropeptide MFS transporter [K08218]
* nagZ (HV782_019790): beta-N-acetylhexosaminidase [K01207; EC 3.2.1.52]
* HV782_019070: LysR family transcriptional regulator [K17850]
* HV782_019075: beta-lactamase [K01467; EC 3.5.2.6]
* HV782_012060: HAMP domain-containing protein [K18072; EC 2.7.13.3]
* HV782_012055: winged helix-turn-helix domain-containing protein [K18073]
* emhA (HV782_007445): efflux RND transporter periplasmic adaptor subunit EmhA [K03585]
* HV782_014350: efflux RND transporter periplasmic adaptor subunit [K03585]
* HV782_022985: efflux RND transporter periplasmic adaptor subunit [K03585]
* emhB (HV782_007440): efflux RND transporter permease subunit EmhB [K18138]
* HV782_014345: multidrug efflux RND transporter permease subunit [K18138]
* HV782_022990: multidrug efflux RND transporter permease subunit [K18138]
* HV782_005755: efflux transporter outer membrane subunit [K18139]
* emhC (HV782_007435): efflux RND transporter outer membrane subunit EmhC [K18139]
* HV782_010445: efflux transporter outer membrane subunit [K18139]
* HV782_016125: efflux transporter outer membrane subunit [K18139]
* HV782_017265: efflux transporter outer membrane subunit [K18139]
* HV782_018615: efflux transporter outer membrane subunit [K18139]
* HV782_003420: TolC family outer membrane protein [K12340]
* HV782_003060: penicillin-binding protein 1A [K05366; EC 2.4.99.28, 3.4.16.4]
* mrdA (HV782_019915): penicillin-binding protein 2 [K05515; EC 3.4.16.4]
* mrdA (HV782_025640): penicillin-binding protein 2 [K05515; EC 3.4.16.4]
* HV782_024075: penicillin-binding protein 2 [K03587; EC 3.4.16.4]
